L484_020870 targets
Morus notabilis, PlantRegMap

Method: promoter motif matches that lie in conserved elements or pass the FunTFBS conservation filter

Targets with a functional binding site (FunTFBS) (5):
L484_002076, L484_003037, L484_010816, L484_014500, L484_026611

Targets with a motif in a conserved element (18):
L484_026418, L484_006286, L484_025621, L484_026419, L484_023829, L484_017140, L484_013285, L484_021563, L484_012715, L484_021509, L484_015065, L484_022726, L484_002720, L484_011466, L484_014285, L484_022631, hypothetical, L484_009706
